MapMan bin: Polyamine metabolism > putrescine biosynthesis
Species: Beta vulgaris subsp. vulgaris
Database: MapMan bin assignment (MapMan store resource 534)
Identifier: 8.1
Parent bin: Polyamine metabolism
Child terms with annotated genes: Polyamine metabolism > putrescine biosynthesis > plastidial/nuclear pathway (4)

Polyamine metabolism > putrescine biosynthesis > plastidial/nuclear pathway (4):
bv2_024920_zpyp, bv5_113750_cpri, bv7_175990_omap, bv9_216250_iynm
